MapMan bin: Protein biosynthesis > translation initiation > Pre-Initiation Complex (PIC) module > eIF1 PIC assembly factor activity > assembly factor (eIF1A)
Species: Chenopodium quinoa
Database: MapMan bin assignment (MapMan store resource 546)
Identifier: 17.3.1.1.2
Parent bin: Protein biosynthesis > translation initiation > Pre-Initiation Complex (PIC) module > eIF1 PIC assembly factor activity

Genes assigned to this bin (2):
- aur62004437-ra
- aur62023511-ra
